Exchange and demand reactions in unclassified Lachnospiraceae (metagenomic species pangenome msp_0077)
Subsystem of Gut microbiome atlas model msp_0077, a genome-scale metabolic model of unclassified Lachnospiraceae (metagenomic species pangenome msp_0077). It holds 146 reactions.

Boundary reactions, boundary, both ways: Cl-; Cu2+; Mg; Ca2+; H2O; H2; Fe2+; fe3; L-Alanine; L-Arginine; L-Asparagine; L-Aspartate; L-Cysteine; L-Glutamate; L-Glutamine; L-Histidine; L-Isoleucine; L-Leucine; L-Lysine; L-Methionine; L-Phenylalanine; L-Threonine; L-Tryptophan; L-Tyrosine; L-Valine; Glycine; L-Proline; Mn2+; Co2+; Folate; H+; Zn2+; L-Serine.

Boundary reactions, boundary, enters the system: Sulfate; Nitrite; Phosphate; D-Glucose; Adenosine; AMP; Deoxyadenosine; Deoxycytidine; D-Ribose; Heme; HYXN; Inosine; LACT; L-Arabinose; Maltose; Niacin; Pyridoxal; Riboflavin; Sucrose; Thymidine; Thyminose; Uracil; Uridine; PAN; D-Fructose; D-Mannose; beta D-Galactose; Starch; Melibiose.

Boundary reactions, boundary, leaves the system: NH3; Biomass; Butyrate; D-Lactate; Ethanol; Formate; L-Lactate; Propionate; CO2; Acetate; Succinate; (S,S)-2,3-Butanediol; H2S; Acetaldehyde; Choline; Acetoacetate; Formaldehyde; Fumarate; indol; Arachidonate; Isovaleric acid.

Boundary reactions, boundary, closed by default: O2; Amylotriose; BIOT; Cytidine; Cytosine; D-Alanine; Deoxyguanosine; Deoxyinosine; Deoxyuridine; D-Serine; GLUM; Glycerol; GSH; Guanine; Homocysteine; L-Inositol; Ornithine; PPi; XAN; 5'-Deoxyadenosine; Calomide; Cbl; Citrate; Cys-Gly; Glycolaldehyde; Maltohexaose; Methanol; N-Acetyl-D-glucosamine; PM; Putrescine; Salicin; Sorbitol; Spermidine; Taurine; Thiamin; TRHL; Ursin; Oxidized glutathione; Adenine; Nicotinamide; 4-Hydroxybenzoate; D-Glutamate; N-Acetyl-D-mannosamine; Siroheme; Menaquinone 7; 2-Demethylmenaquinone 8; Menaquinone 8; Ubiquinone-8; ABEE; Neu5Ac; Nicotinamide ribonucleotide; 1,2-Diacyl-sn-glycerol dioctadecanoyl; Cholesterol; D-Mannitol; L-Fucose; Arabinan; Linolenate; Amylose; Linoleate; Melitose; H2O2; NO; Sulfite.